# Photosynthesis > photophosphorylation > ATP synthase complex > peripheral CF1 subcomplex > subunit beta

Organism: Marchantia polymorpha
Source: MapMan bin assignment (MapMan store resource 538)

Genes assigned to this bin (1):
- yp_009479624.1

Identifier: 1.1.9.2.2
Parent bin: Photosynthesis > photophosphorylation > ATP synthase complex > peripheral CF1 subcomplex
